# Protein translocation > mitochondrion > outer mitochondrion membrane TOM translocation system > component Tom40

Organism: Vanilla planifolia
Source: MapMan bin assignment (PLAZA 5.0)

Genes assigned to this bin (2):
- HPP92_000810
- HPP92_021162

Identifier: 23.2.1.6
Parent bin: Protein translocation > mitochondrion > outer mitochondrion membrane TOM translocation system
